A KEGG organism pathway
Organism: Candidatus Dehalogenimonas loeffleri (Prokaryotes > Bacteria > Chloroflexota > Dehalogenimonas)
Genes are placed on KEGG's reference pathway by orthology. The organism may not use every step.
Only part of this genome's gene assignments is listed here.

Reaction sequence 1 (genes listed for only part of it)
1. Ammonia => L-Glutamine. Reaction R00253.
2. L-Glutamine => Carbamoyl phosphate. 2 ATP + L-Glutamine + HCO3- + H2O <=> 2 ADP + Orthophosphate + L-Glutamate + Carbamoyl phosphate (R00575, EC 6.3.5.5). Catalysed by carbamoyl-phosphate synthase large subunit: carB (V8247_00425); carbamoyl-phosphate synthase small subunit: carA (V8247_00420).
3. Carbamoyl phosphate => L-Citrulline. Carbamoyl phosphate + L-Ornithine <=> Orthophosphate + L-Citrulline (R01398, EC 2.1.3.3). Catalysed by ornithine carbamoyltransferase: argF (V8247_05155).
4. L-Citrulline => N-(L-Arginino)succinate. Reaction R01954.
5. N-(L-Arginino)succinate => L-Arginine. N-(L-Arginino)succinate <=> Fumarate + L-Arginine (R01086, EC 4.3.2.1). Catalysed by argininosuccinate lyase: argH (V8247_00510).
6. L-Arginine => CO2 + Ammonia. Reaction R13308.

Further reactions
  N-Acetyl-L-glutamate => N-Acetyl-L-glutamate 5-phosphate. ATP + N-Acetyl-L-glutamate <=> ADP + N-Acetyl-L-glutamate 5-phosphate (R02649, EC 2.7.2.8). Catalysed by acetylglutamate kinase: argB (V8247_00475).
  N-Acetyl-L-glutamate 5-phosphate => N-Acetyl-L-glutamate 5-semialdehyde. N-Acetyl-L-glutamate 5-semialdehyde + Orthophosphate + NADP+ <=> N-Acetyl-L-glutamate 5-phosphate + NADPH + H+ (R03443, EC 1.2.1.38). Catalysed by N-acetyl-gamma-glutamyl-phosphate reductase: argC (V8247_01745).
  L-Glutamine => Ammonia. L-Glutamine + H2O <=> L-Glutamate + Ammonia (R00256, EC 3.5.1.2, 6.3.5.5). Catalysed by carbamoyl-phosphate synthase large subunit: carB; carbamoyl-phosphate synthase small subunit: carA; phosphoribosylformylglycinamidine synthase subunit PurQ / glutaminase: purQ (V8247_02070).

The pathway described above: Arginine biosynthesis - Candidatus Dehalogenimonas loeffleri
KEGG pathway dlf00220
Class: Metabolism > Amino acid metabolism

Modules complete in this genome
  Ornithine biosynthesis, glutamate => ornithine (M00028)
